Organism: Saccharomyces cerevisiae

Inferred computationally, by protein orthology, from the curated human pathway; names of forms and residue numbers follow that pathway's proteins.

Steps (the source gives no order):

1. AKR1A1 oxidises BaPtDHD to BaP-7,8-dione
Inputs: NADP+ + BaPtDHD
Outputs: BaP-7,8-dione + NADPH
Compartment: cytosol
Catalysed by: AKR1A1 (YPR1), alcohol dehydrogenase (NADP+) activity (EC 1.1.1.2)
Where:
  BaPtDHD = benzo[a]pyrene-cis-7,8-dihydrodiol
  BaP-7,8-dione = benzo[a]pyrene-7,8-dione
Evidence (PubMed): 23162467

2. ESD dimer hydrolyses S-FGSH to GSH
Inputs: S-FGSH + H2O
Outputs: formate + GSH
Compartment: endoplasmic reticulum lumen
Catalysed by: ESD dimer, S-formylglutathione hydrolase activity (EC 3.1.2.12)
Where:
  S-FGSH = S-formylglutathione
  GSH = glutathione
  ESD dimer = complex of 2 ESD (YJL068C)
Evidence (PubMed): 4768551, 3770744

Genes (sub-pathways included) (7): DUG1, ECM38, GCG1, GSH2, OXP1, YJL068C, YPR1

Name of the pathway: Glutathione conjugation
Reactome R-SCE-156590; GO: glutathione derivative biosynthetic process (GO:1901687)

Parent pathway: Phase II - Conjugation of compounds
Child pathways:
- Glutathione synthesis and recycling